Photosynthesis > photophosphorylation > chlororespiration > NADH dehydrogenase-like (NDH) complex > subcomplex A > component NdhH
Allium sativum, MapMan bin assignment (PLAZA 5.0)

Identifier: 1.1.8.1.2.1
Parent bin: Photosynthesis > photophosphorylation > chlororespiration > NADH dehydrogenase-like (NDH) complex > subcomplex A

Genes assigned to this bin (4):
Asa0G03808, Asa5G04353, Asa7G03180, Asa7G05756
